One subsystem of EMBL GEMs Curvibacter delicatus NBRC 14919, a genome-scale metabolic model of Curvibacter delicatus NBRC 14919: 11 reactions and 4 genes.
The model file names no subsystems; reactions are grouped by the subsystem or pathway that their identifiers have in BiGG, VMH, KEGG or MetaCyc, so a group may be only a fragment of its pathway.

1. 2 aminoadipate transaminase, EC 2.6.1.39
   L-Glutamate + 2 Oxoadipate <=> 2-Oxoglutarate + L 2 Aminoadipate  (cytosol)

2. Lysine racemase, EC 5.1.1.9
   L-Lysine <=> D-Lysine  (cytosol)

3. D Lysinepyruvate aminotransferase
   Pyruvate + D-Lysine <=> D-Alanine + 6-Amino-2-oxohexanoate  (cytosol)

4. PPD2CSPp spontaneous cyclization reaction
   6-Amino-2-oxohexanoate <=> H2O + Delta1-Piperideine-2-carboxylate  (cytosol)

5. L PipecolateNADP 2 oxidoreductase, EC 1.5.1.21
   H+ + NADPH + Delta1-Piperideine-2-carboxylate => NADP+ + L-Pipecolate  (cytosol)
   Genes: WP_066705709.1

6. L Pipecolateoxygen 1 6 oxidoreductase, EC 1.5.3.7
   O2 + L-Pipecolate => H+ + Hydrogen peroxide + 2,3,4,5-Tetrahydropyridine-2-carboxylate  (cytosol)

7. AAPSAS, EC 1.2.1.31, 1.4.1.18
   H+ + H2O + 2,3,4,5-Tetrahydropyridine-2-carboxylate <=> L 2 Aminoadipate 6 semialdehyde  (cytosol)

8. L-aminoadipate-semialdehyde dehydrogenase (NADH), EC 1.2.1.31
   H2O + NAD+ + L 2 Aminoadipate 6 semialdehyde => 2 H+ + NADH + L 2 Aminoadipate  (cytosol)

9. 2 Oxoadipatelipoamde 2 oxidoreductase decarboxylating and acceptor succinylating, EC 1.2.4.2
   H+ + 2 Oxoadipate + Lipoamide => CO2 + S-Glutaryldihydrolipoamide  (cytosol)
   Genes: WP_066704410.1

10. Glutaryl CoAdihydrolipoamide S succinyltransferase, EC 2.3.1.61
   CoA + S-Glutaryldihydrolipoamide => Dihydrolipoamide + Glutaryl-CoA  (cytosol)
   Genes: WP_066704412.1

11. Glutaryl-CoA dehydrogenase (citosol), EC 1.3.99.7
   FAD + H+ + Glutaryl-CoA => Crotonoyl-CoA + CO2 + FADH2  (cytosol)
   Genes: WP_066710402.1

Genes: WP_066705709.1, WP_066704412.1, WP_066710402.1, WP_066704410.1

Subsystem: Lysine metabolism